Pathway: Integrated stress response (ISR) signaling pathway - Rhodoferax lithotrophicus
KEGG pathway rlh04156
Organism: Rhodoferax lithotrophicus (Prokaryotes > Bacteria > Betaproteobacteria > Rhodoferax)
Genes are placed on KEGG's reference pathway by orthology. The organism may not use every step.
Only part of this genome's gene assignments is listed here.
Class: Cellular Processes > Cell growth and death

## Genes
  MIZ03_1136: 60 kDa chaperonin [K04077; EC 5.6.1.7]
